Protein translocation > nucleus > nucleocytoplasmic transport > nuclear pore complex (NPC) > nuclear basket > nucleoporin (NUP50)
Triticum aestivum, MapMan bin assignment (PLAZA 5.0)

Identifier: 23.5.1.1.5.1
Parent bin: Protein translocation > nucleus > nucleocytoplasmic transport > nuclear pore complex (NPC) > nuclear basket

Genes assigned to this bin (6):
- LOC123129102 (nuclear pore complex protein NUP50B)
- LOC123148929 (nuclear pore complex protein NUP50B)
- LOC123156512 (nuclear pore complex protein NUP50A)
- LOC123164809 (nuclear pore complex protein NUP50B)
- TraesCS1A03G0587600
- TraesCS1D03G0558500
